A KEGG organism pathway
Organism: Corynebacterium atypicum (Prokaryotes > Bacteria > Actinomycetota > Corynebacterium)
Projected from a reference pathway through KEGG orthologs, so not all of it need apply to this organism.

Reaction sequence 1:
Step 1: D-Glucose 1-phosphate => dTDP-glucose. dTTP + D-Glucose 1-phosphate <=> Diphosphate + dTDP-glucose (R02328, EC 2.7.7.24). Catalysed by glucose-1-phosphate thymidylyltransferase: CATYP_01725.
Step 2: dTDP-glucose => dTDP-4-oxo-6-deoxy-D-glucose. dTDP-glucose <=> dTDP-4-oxo-6-deoxy-D-glucose + H2O (R06513, EC 4.2.1.46). Catalysed by dTDP-glucose 4,6-dehydratase: CATYP_01715.
Step 3: dTDP-4-oxo-6-deoxy-D-glucose <=> dTDP-4-dehydro-beta-L-rhamnose (R06514, EC 5.1.3.13). Catalysed by dTDP-4-dehydrorhamnose 3,5-epimerase: CATYP_01720.
Step 4: dTDP-4-dehydro-beta-L-rhamnose => dTDP-L-rhamnose. dTDP-L-rhamnose + NADP+ <=> dTDP-4-dehydro-beta-L-rhamnose + NADPH + H+ (R02777, EC 1.1.1.133). Catalysed by dTDP-4-dehydrorhamnose reductase: CATYP_02700.

Compounds on the reference map, across all species:
D-Glucose 1-phosphate; dTDP-4-dehydro-beta-L-rhamnose; dTDP-glucose; dTDP-6-deoxy-beta-L-talose; dTDP-L-rhamnose; dTDP-4-amino-4,6-dideoxy-D-glucose; dTDP-D-glucuronate; dTDP-3,4-dioxo-2,6-dideoxy-D-glucose; dTDP-D-fucose; dTDP-4-dimethylamino-4,6-dideoxy-5-C-methyl-D-allose; dTDP-4-oxo-5-C-methyl-L-rhamnose; dTDP-4-amino-4,6-dideoxy-5-C-methyl-D-allose; dTDP-4-oxo-6-deoxy-D-glucose; dTDP-3-oxo-6-deoxy-D-glucose; dTDP-3-oxo-4,6-dideoxy-D-glucose; dTDP-3-amino-3,4,6-trideoxy-D-glucose; dTDP-D-desosamine; dTDP-6-deoxy-D-allose; dTDP-3-methyl-4-oxo-2,6-dideoxy-L-allose; dTDP-L-mycarose; Maltol; dTDP-L-megosamine; dTDP-L-olivose; dTDP-L-oleandrose; dTDP-4-oxo-2,6-dideoxy-D-glucose; dTDP-3-amino-3,6-dideoxy-D-glucose; dTDP-4-oxo-6-deoxy-D-allose; dTDP-4-oxo-2,6-dideoxy-L-mannose; dTDP-4-oxo-2,6-dideoxy-D-allose; dTDP-D-mycaminose; dTDP-3-amino-2,3,6-trideoxy-4-keto-D-glucose; dTDP-5-dimethyl-L-lyxose; dTDP-3-oxo-2,6-dideoxy-D-glucose; dTDP-2,6-dideoxy-D-kanosamine; dTDP-D-angolosamine; dTDP-4-oxo-2,3,6-trideoxy-D-glucose; dTDP-4-amino-2,3,4,6-tetradeoxy-D-glucose; dTDP-D-forosamine; dTDP-3-methyl-4-oxo-2,6-dideoxy-D-glucose; dTDP-3-amino-3,6-dideoxy-alpha-D-galactopyranose; dTDP-3-dimethylamino-3,6-dideoxy-alpha-D-galactopyranose; dTDP-3-dehydro-6-deoxy-alpha-D-galactopyranose; dTDP-3-acetamido-3,6-dideoxy-alpha-D-galactopyranose; dTDP-alpha-D-fucofuranose; dTDP-3-O-methyl-4-oxo-2,6-dideoxy-L-mannose; dTDP-3-N,N-dimethylamino-2,3,6-trideoxy-4-keto-D-glucose; dTDP-3-N,N-dimethylamino-4-oxo-2,3,6-trideoxy-L-allose; dTDP-4-hydroxyamino-4,6-dideoxy-alpha-D-glucose; dTDP-4-deoxy-4-thio-alpha-D-digitoxose; dTDP-3-O-methyl-beta-L-rhamnose; dTDP-4-oxo-alpha-D-xylose; dTDP-4-oxo-2-deoxy-alpha-D-pentos-2-ene; dTDP-4-oxo-2-deoxy-beta-L-xylose; dTDP-4-amino-2,4-dideoxy-beta-L-xylose; dTDP-4-methylamino-2,4-dideoxy-beta-L-xylose; dTDP-4-ethylamino-3-O-methyl-2,4-dideoxy-L-threo-pentopyranose; dTDP-3-methyl-4-oxo-alpha-D-ribopyranose; dTDP-madurosamine

The pathway described above: Polyketide sugar unit biosynthesis - Corynebacterium atypicum
KEGG pathway cax00523
Class: Metabolism > Metabolism of terpenoids and polyketides

Modules complete in this genome:
* dTDP-L-Rha biosynthesis, Glc-1P => dTDP-L-Rha (M00793)

Related pathways:
* Novobiocin biosynthesis; Amino sugar and nucleotide sugar metabolism; Streptomycin biosynthesis
